Mevalonate pathway in Aspergillus oryzae
Subsystem of pAo_RIB40 (panAsp-GEM), a genome-scale metabolic model of Aspergillus oryzae. It holds 14 reactions and 20 genes.

- H2O + 1-monoglycerides => 0.272 palmitate + 0.0051 hexadecenoate + 0.0304 stearate + 0.1534 oleic acid + 0.5573 linoleate + 0.0404 octadecatrienoic acid + glycerol in the cytoplasm. Acylglycerol lipase (EC 3.1.1.23), no gene assigned.
- H2O + 1-monoglycerides => free fatty acids + glycerol in the cytoplasm. Acylglycerol lipase (EC 3.1.1.23), no gene assigned.
- 2 acetyl-CoA <=> acetoacetyl-CoA + CoA in the peroxisome. Acetyl-CoA-acetyltransferase (EC 2.3.1.9), encoded by cluster_9393.
- CoA + (R)-mevalonate + 2 NADP(+) <=> (S)-3-hydroxy-3-methylglutaryl-CoA + 2 NADPH in the cytoplasm. HMG-CoA reductase (EC 1.1.1.34), encoded by cluster_217 or cluster_97.
- CoA + (S)-3-hydroxy-3-methylglutaryl-CoA <=> acetoacetyl-CoA + acetyl-CoA + H2O in the cytoplasm. Hydroxymethylglutaryl-CoA synthase (EC 2.3.3.10), encoded by cluster_1324 or cluster_4542.
- 2 acetyl-CoA <=> acetoacetyl-CoA + CoA in the cytoplasm. Acetyl-CoA-acetyltransferase (EC 2.3.1.9), encoded by cluster_7145.
- ATP + (R)-mevalonate => ADP + (R)-5-phosphomevalonate in the cytoplasm. Mevalonate kinase (EC 2.7.1.36), encoded by cluster_7218.
- ATP + (R)-5-phosphomevalonate => ADP + (R)-5-diphosphomevalonate in the cytoplasm. Phosphomevalonate kinase (EC 2.7.4.2), encoded by cluster_8679.
- ATP + (R)-5-diphosphomevalonate => ADP + CO2 + isopentenyl diphosphate + phosphate in the cytoplasm. Diphosphomevalonate decarboxylase (EC 4.1.1.33), encoded by cluster_10594.
- isopentenyl diphosphate <=> dimethylallyl diphosphate in the cytoplasm. Isopentenyl-diphosphate delta-isomerase (EC 5.3.3.2), encoded by cluster_2942.
- dimethylallyl diphosphate + isopentenyl diphosphate => geranyl diphosphate + diphosphate in the cytoplasm. Farnesyl-pyrophosphate synthetase (EC 2.5.1.1), encoded by cluster_11578.
- geranyl diphosphate + isopentenyl diphosphate => 2-trans,6-trans-farnesyl diphosphate + diphosphate in the cytoplasm. Farnesyl-pyrophosphate synthetase (EC 2.5.1.10), encoded by cluster_11578.
- 2-trans,6-trans-farnesyl diphosphate + isopentenyl diphosphate => geranylgeranyl diphosphate + diphosphate in the cytoplasm. Geranylgeranylpyrophosphate synthetase (EC 2.5.1.29), encoded by cluster_10810 or cluster_13079 or cluster_1439 or cluster_1636 or cluster_1648 or cluster_3100 or cluster_4305 or cluster_6343 or cluster_9270.
- 2-trans,6-trans-farnesyl diphosphate + isopentenyl diphosphate => diphosphate + 2-cis,6-trans,10-trans-geranylgeranyl diphosphate in the cytoplasm. Di-trans,poly-cis-decaprenylcistransferase (EC 2.5.1.31), no gene assigned.

Genes: cluster_9393, cluster_7145, cluster_1324, cluster_4542, cluster_217, cluster_97, cluster_7218, cluster_8679, cluster_10594, cluster_2942, cluster_11578, cluster_10810, cluster_13079, cluster_1439, cluster_1636, cluster_1648, cluster_3100, cluster_4305, cluster_6343, cluster_9270